A KEGG organism pathway
Organism: Sphingomonas abietis (Prokaryotes > Bacteria > Alphaproteobacteria > Sphingomonas)
Projected from a reference pathway through KEGG orthologs, so not all of it need apply to this organism.

Reactions:
  2,5-Dichloro-carboxymethylenebut-2-en-4-olide => 2,5-Dichloro-4-oxohex-2-enedioate. 2,5-Dichloro-carboxymethylenebut-2-en-4-olide + H2O <=> 2,5-Dichloro-4-oxohex-2-enedioate (R06835, EC 3.1.1.45). Catalysed by carboxymethylenebutenolidase: PBT88_06145.
  Chloroacetic acid => Glycolate. Chloroacetic acid + H2O <=> Glycolate + Hydrochloric acid (R05287, EC 3.8.1.3). Catalysed by haloacetate dehalogenase: PBT88_16780.
  cis-2-Chloro-4-carboxymethylenebut-2-en-1,4-olide => 2-Chloromaleylacetate. cis-2-Chloro-4-carboxymethylenebut-2-en-1,4-olide + H2O <=> 2-Chloromaleylacetate (R05511, EC 3.1.1.45). Catalysed by carboxymethylenebutenolidase: PBT88_06145.
  trans-4-Carboxymethylenebut-2-en-4-olide => 2-Maleylacetate. trans-4-Carboxymethylenebut-2-en-4-olide + H2O <=> 2-Maleylacetate (R06838, EC 3.1.1.45). Catalysed by carboxymethylenebutenolidase: PBT88_06145.
  cis-4-Carboxymethylenebut-2-en-4-olide => 2-Maleylacetate. cis-4-Carboxymethylenebut-2-en-4-olide + H2O <=> 2-Maleylacetate (R03893, EC 3.1.1.45). Catalysed by carboxymethylenebutenolidase: PBT88_06145.
  Protoanemonin => cis-Acetylacrylate. Protoanemonin + H2O <=> cis-Acetylacrylate (R05510, EC 3.1.1.45). Catalysed by carboxymethylenebutenolidase: PBT88_06145.
  2,3,5-Trichlorodienelactone => 2,3,5-Trichloromaleylacetate. 2,3,5-Trichlorodienelactone + H2O <=> 2,3,5-Trichloromaleylacetate (R09136, EC 3.1.1.45). Catalysed by carboxymethylenebutenolidase: PBT88_06145.

The pathway described above: Chlorocyclohexane and chlorobenzene degradation - Sphingomonas abietis
KEGG pathway sabi00361
Class: Metabolism > Xenobiotics biodegradation and metabolism
